Organism: Populus trichocarpa
Source: MapMan bin assignment (PLAZA 5.0)

Lysine acetyltransferase (1):
- LOC7472491 (probable acetyltransferase TAP2)

MapMan bin: Photosynthesis > photophosphorylation > photosystem II > photosynthetic acclimation > regulatory acetylation
Identifier: 1.1.1.5.2
Parent bin: Photosynthesis > photophosphorylation > photosystem II > photosynthetic acclimation
Child terms with annotated genes: Photosynthesis > photophosphorylation > photosystem II > photosynthetic acclimation > regulatory acetylation > lysine acetyltransferase (NSI) (1)
